Organism: Durio zibethinus
Source: MapMan bin assignment (PLAZA 5.0)

Genes assigned to this bin (2):
- Duzib150G1035
- Duzib168G1789

MapMan bin: Protein biosynthesis > aminoacyl-tRNA synthetase activities > arginine-tRNA ligase
Identifier: 17.2.2
Parent bin: Protein biosynthesis > aminoacyl-tRNA synthetase activities
